# Hepatitis C - Neophocaena asiaeorientalis asiaeorientalis (Yangtze finless porpoise)
KEGG pathway nasi05160
Organism: Neophocaena asiaeorientalis asiaeorientalis (Yangtze finless porpoise) (Eukaryotes > Animals > Mammals > Artiodactyla)
Derived from the reference map by orthology, which does not show that the pathway is active here.
Class: Human Diseases > Infectious disease: viral

Interactions and regulation (reference wiring, genes placed by orthology):
Key: -> activation, -| inhibition, => induced expression, =| repressed expression, --- binding, -+- dissociation, ..> indirect effect, -/- lost interaction, ... state change.
2-5A -> OAS2/112397263 [OAS]; RNASEL
MAVS -> CHUK/IKBKB/IKBKG (indirect effect)
MAVS --- TRAF3
TRAF3 -> the complex of TBK1 + IKBKE (indirect effect)
the complex of TBK1 + IKBKE -> IRF3/IRF7 (phosphorylation)
IRF3/IRF7 => IFNB1 group (IFNB1, 112395020 [IFNA], 112395023 [IFNA], 112395027 [IFNA], 112407025 [IFNA]); IFNG; TNF; CXCL10
CHUK/IKBKB/IKBKG phosphorylates NFKBIA
NFKB1/RELA -+- NFKBIA
NFKB1/RELA => TNF; CXCL10
EIF2AK2 -> EIF2S1
EIF2AK2 -> CHUK/IKBKB/IKBKG (phosphorylation)
TLR3 -> TICAM1
TICAM1 -> TRAF3; the complex of TRAF6 + RIPK1
IFNB1 group -> the complex of IFNAR1 + IFNAR2
the complex of IFNAR1 + IFNAR2 --- JAK1/TYK2
JAK1/TYK2 -> STAT1/STAT2 (phosphorylation)
STAT1/STAT2 --- IRF9
IRF9 => OAS2/112397263 [OAS]; EIF2AK2; IRF7; MX2/MX1; RSAD2
SOCS3 -| STAT1/STAT2
EGF -> EGFR
EGFR --- GRB2
GRB2 --- SOS2/SOS1
SOS2/SOS1 -> HRAS/KRAS/NRAS
HRAS/KRAS/NRAS -> BRAF/RAF1/ARAF
BRAF/RAF1/ARAF -> MAP2K1/MAP2K2
MAP2K1/MAP2K2 -> MAPK3/MAPK1 (phosphorylation)
PIK3R3 group (PIK3R3, PIK3R1, PIK3R2, PIK3CD, PIK3CB, PIK3CA) -> Phosphatidylinositol-3,4,5-trisphosphate
Phosphatidylinositol-3,4,5-trisphosphate -> AKT3/AKT1/AKT2 (phosphorylation)
AKT3/AKT1/AKT2 -| GSK3B; BAD; CDKN1A (phosphorylation)
GSK3B -| CTNNB1
PPP2R1B group (PPP2R1B, PPP2R1A, PPP2R2B, PPP2R2C, PPP2R2D, PPP2R2A, PPP2CA, PPP2CB, 112410281 [PPP2R2]) -| STAT1/STAT2 (indirect effect)
PIAS1 -| STAT1/STAT2
YWHAQ group (YWHAQ, YWHAB, YWHAZ, YWHAE, YWHAG, YWHAH, 112407567 [YWHAB_Q_Z], 112403328 [YWHAG_H]) -| BRAF/RAF1/ARAF
TNF -> TNFRSF1A
TNFRSF1A --- TRADD
TRADD -> TRAF2; FADD
TRAF2 -> CHUK/IKBKB/IKBKG (indirect effect)
CHUK/IKBKB/IKBKG -> NFKBIA
FADD -> CASP8
CASP8 -> CASP3
TP53 => CDKN1A
CDKN1A -| CDK2/CDK4/CDK6
CDK2/CDK4/CDK6 -> RB1
RB1 -+- E2F1/E2F2/E2F3
PSME3 -> the complex of RXRA + NR1H3
the complex of RXRA + NR1H3 => CCND1; CDK4; MYC
the complex of RXRA + PPARA => CCND1; CDK4; MYC
FASLG -> FAS
FAS -> FADD
CFLAR -| CASP8
BAX -> CYCS group (CYCS, 112391536 [CYC], 112394162 [CYC], 112396438 [CYC], 112403640 [CYC], 112409526 [CYC], 112414113 [CYC])
CYCS group -> CASP9
CASP9 -> CASP3
BAK1 -> CYCS group
APAF1 --- CASP9

Genes:
PIK3CD (112402798): phosphatidylinositol 4,5-bisphosphate 3-kinase catalytic subunit delta isoform isoform X1 [K00922; EC 2.7.1.153]
PIK3CB (112403325): phosphatidylinositol 4,5-bisphosphate 3-kinase catalytic subunit beta isoform [K00922; EC 2.7.1.153]
PIK3CA (112406349): LOW QUALITY PROTEIN: phosphatidylinositol 4,5-bisphosphate 3-kinase catalytic subunit alpha isoform [K00922; EC 2.7.1.153]
RNASEL (112391174): 2-5A-dependent ribonuclease isoform X1 [K01165]
APAF1 (112409026): apoptotic protease-activating factor 1 isoform X1 [K02084]
CDK4 (112394295): cyclin-dependent kinase 4 isoform X1 [K02089; EC 2.7.11.22]
CDK6 (112414528): cyclin-dependent kinase 6 [K02091; EC 2.7.11.22]
CTNNB1 (112405503): catenin beta-1 [K02105]
BAD (112402326): bcl2-associated agonist of cell death [K02158]
BAX (112415661): apoptosis regulator BAX [K02159]
CASP3 (112409662): caspase-3 isoform X1 [K02187; EC 3.4.22.56]
CDK2 (112394072): cyclin-dependent kinase 2 isoform X1 [K02206; EC 2.7.11.22]
FADD (112402377): FAS-associated death domain protein [K02373]
NFKB1 (112393728): nuclear factor NF-kappa-B p105 subunit isoform X1 [K02580]
PIK3R3 (112400438): phosphatidylinositol 3-kinase regulatory subunit gamma [K02649]
PIK3R1 (112404930): phosphatidylinositol 3-kinase regulatory subunit alpha isoform X1 [K02649]
PIK3R2 (112414874): phosphatidylinositol 3-kinase regulatory subunit beta [K02649]
HRAS (112402519): GTPase HRas isoform X1 [K02833]
RIPK1 (112395321): receptor-interacting serine\/threonine-protein kinase 1 [K02861; EC 2.7.11.1]
GSK3B (112415982): glycogen synthase kinase-3 beta isoform X1 [K03083; EC 2.7.11.26]
SOS2 (112391586): son of sevenless homolog 2 isoform X1 [K03099]
SOS1 (112405189): son of sevenless homolog 1 isoform X1 [K03099]
TNF (112395421): tumor necrosis factor [K03156]
TNFRSF1A (112391694): tumor necrosis factor receptor superfamily member 1A [K03158]
TRADD (112392222): tumor necrosis factor receptor type 1-associated DEATH domain protein [K03171]
TRAF2 (112411269): TNF receptor-associated factor 2 [K03173; EC 2.3.2.27]
TRAF3 (112408757): TNF receptor-associated factor 3 isoform X1 [K03174]
TRAF6 (112404544): TNF receptor-associated factor 6 isoform X1 [K03175; EC 2.3.2.27]
EIF2S1 (112401166): eukaryotic translation initiation factor 2 subunit 1 [K03237]
EIF3E (112407152): eukaryotic translation initiation factor 3 subunit E [K03250]
PPP2R1B (112405714): serine/threonine-protein phosphatase 2A 65 kDa regulatory subunit A beta isoform isoform X1 [K03456]
PPP2R1A (112415426): serine/threonine-protein phosphatase 2A 65 kDa regulatory subunit A alpha isoform [K03456]
PPP2R2B (112390441): serine/threonine-protein phosphatase 2A 55 kDa regulatory subunit B beta isoform isoform X1 [K04354]
PPP2R2C (112393770): protein phosphatase 2, regulatory subunit B, gamma [K04354]
112410281: LOW QUALITY PROTEIN: serine/threonine-protein phosphatase 2A 55 kDa regulatory subunit B beta isoform-like [K04354]
PPP2R2D (112411217): serine/threonine-protein phosphatase 2A 55 kDa regulatory subunit B delta isoform isoform X1 [K04354]
PPP2R2A (112414997): serine/threonine-protein phosphatase 2A 55 kDa regulatory subunit B alpha isoform [K04354]
EGF (112397683): pro-epidermal growth factor isoform X1 [K04357]
EGFR (112412693): epidermal growth factor receptor isoform X1 [K04361; EC 2.7.10.1]
GRB2 (112410317): growth factor receptor-bound protein 2 [K04364]
BRAF (112398096): serine/threonine-protein kinase B-raf isoform X1 [K04365; EC 2.7.11.1]
RAF1 (112407243): RAF proto-oncogene serine/threonine-protein kinase isoform X1 [K04366; EC 2.7.11.1]
MAP2K1 (112393112): dual specificity mitogen-activated protein kinase kinase 1 [K04368; EC 2.7.12.2]
MAP2K2 (112400165): dual specificity mitogen-activated protein kinase kinase 2 [K04369; EC 2.7.12.2]
MAPK3 (112399342): mitogen-activated protein kinase 3 [K04371; EC 2.7.11.24]
MAPK1 (112412232): mitogen-activated protein kinase 1 [K04371; EC 2.7.11.24]
MYC (112397143): myc proto-oncogene protein isoform X1 [K04377]
PPP2CA (112399680): serine/threonine-protein phosphatase 2A catalytic subunit alpha isoform [K04382; EC 3.1.3.16]
PPP2CB (112413111): serine/threonine-protein phosphatase 2A catalytic subunit beta isoform [K04382; EC 3.1.3.16]
FASLG (112391613): tumor necrosis factor ligand superfamily member 6 [K04389]
FAS (112399577): tumor necrosis factor receptor superfamily member 6 isoform X1 [K04390]
CASP8 (112407903): caspase-8 isoform X1 [K04398; EC 3.4.22.61]
CASP9 (112402819): caspase-9 [K04399; EC 3.4.22.62]
TP53 (112401891): cellular tumor antigen p53 [K04451]
AKT3 (112405757): RAC-gamma serine/threonine-protein kinase isoform X1 [K04456; EC 2.7.11.1]
AKT1 (112408453): RAC-alpha serine/threonine-protein kinase [K04456; EC 2.7.11.1]
AKT2 (112415459): RAC-beta serine/threonine-protein kinase [K04456; EC 2.7.11.1]
CHUK (112392983): inhibitor of nuclear factor kappa-B kinase subunit alpha isoform X1 [K04467; EC 2.7.11.10]
CCND1 (112402178): G1/S-specific cyclin-D1 [K04503]
IFNG (112394138): interferon gamma [K04687]
STAT3 (112399936): signal transducer and activator of transcription 3 isoform X1 [K04692]
IRF9 (112404988): LOW QUALITY PROTEIN: interferon regulatory factor 9 [K04693]
SOCS3 (112410494): suppressor of cytokine signaling 3 [K04696]
PIAS1 (112410872): E3 SUMO-protein ligase PIAS1 [K04706; EC 2.3.2.-]
CFLAR (112407870): CASP8 and FADD-like apoptosis regulator [K04724]
NFKBIA (112411167): NF-kappa-B inhibitor alpha [K04734]
RELA (112402272): transcription factor p65 [K04735]
IFNAR1 (112408548): interferon alpha/beta receptor 1 isoform X1 [K05130]
IFNAR2 (112408636): interferon alpha/beta receptor 2 isoform X1 [K05131]
TLR3 (112409663): toll-like receptor 3 isoform X1 [K05401]
TBK1 (112394248): serine/threonine-protein kinase TBK1 [K05410; EC 2.7.11.10]
IRF3 (112415465): interferon regulatory factor 3 [K05411]
112395020: interferon alpha-1-like [K05414]
112395023: interferon alpha-1-like [K05414]
112395027: interferon alpha-1-like [K05414]
112407025: interferon alpha-1-like [K05414]
IFNB1 (112407026): interferon beta [K05415]
TICAM1 (112400342): TIR domain-containing adapter molecule 1 [K05842]
CLDN7 (112390399): claudin-7 [K06087]
CLDN11 (112392351): claudin-11 [K06087]
CLDN34 (112396040): LOW QUALITY PROTEIN: claudin-34 [K06087]
CLDN16 (112396495): claudin-16 [K06087]
CLDN1 (112396554): claudin-1 [K06087]
CLDN19 (112399515): claudin-19 [K06087]
CLDN15 (112400009): claudin-15 [K06087]
CLDN4 (112401114): claudin-4 [K06087]
CLDN3 (112401121): claudin-3 [K06087]
CLDN20 (112401599): claudin-20 [K06087]
CLDN2 (112402578): claudin-2 [K06087]
CLDN18 (112403331): claudin-18 isoform X1 [K06087]
CLDN8 (112404788): claudin-8 [K06087]
CLDN17 (112404799): claudin-17 [K06087]
CLDN25 (112405716): LOW QUALITY PROTEIN: putative claudin-25 [K06087]
CLDN10 (112406494): claudin-10 isoform X1 [K06087]
CLDN14 (112408599): claudin-14 isoform X1 [K06087]
CLDN6 (112409535): claudin-6 [K06087]
CLDN9 (112409536): claudin-9 [K06087]
112409671: claudin-22-like [K06087]
CLDN5 (112412237): claudin-5 [K06087]
CLDN23 (112413186): claudin-23 [K06087]
CLDN12 (112413266): claudin-12 [K06087]
OCLN (112407050): occludin [K06088]
CD81 (112402350): CD81 antigen [K06508]
RB1 (112406557): retinoblastoma-associated protein [K06618]
E2F3 (112396632): transcription factor E2F3 [K06620]
CDKN1A (112414074): cyclin-dependent kinase inhibitor 1 [K06625]
YWHAE (112392764): 14-3-3 protein epsilon [K06630]
PSME3 (112398844): proteasome activator complex subunit 3 isoform X1 [K06698]
IKBKB (112413114): inhibitor of nuclear factor kappa-B kinase subunit beta isoform X1 [K07209; EC 2.7.11.10]
IKBKG (112400454): NF-kappa-B essential modulator isoform X1 [K07210]
IKBKE (112403510): inhibitor of nuclear factor kappa-B kinase subunit epsilon isoform X1 [K07211; EC 2.7.11.10]
PPARA (112394582): peroxisome proliferator-activated receptor alpha [K07294]
KRAS (112391643): GTPase KRas isoform X1 [K07827]
NRAS (112413065): GTPase NRas [K07828]
RXRA (112411563): retinoic acid receptor RXR-alpha [K08524]
NR1H3 (112402081): oxysterols receptor LXR-alpha isoform X1 [K08536]
112391536: cytochrome c 2 [K08738]
112394162: cytochrome c-like [K08738]
112396438: cytochrome c-like [K08738]
112403640: LOW QUALITY PROTEIN: cytochrome c-like [K08738]
CYCS (112406320): cytochrome c [K08738]
112409526: cytochrome c-like [K08738]
112414113: LOW QUALITY PROTEIN: cytochrome c-like [K08738]
ARAF (112402589): serine/threonine-protein kinase A-Raf isoform X1 [K08845; EC 2.7.11.1]
E2F2 (112414298): transcription factor E2F2 isoform X1 [K09389]
IRF7 (112402386): interferon regulatory factor 7 [K09447]
JAK1 (112412959): tyrosine-protein kinase JAK1 [K11217; EC 2.7.10.2]
TYK2 (112400181): non-receptor tyrosine-protein kinase TYK2 isoform X1 [K11219; EC 2.7.10.2]
STAT1 (112392137): signal transducer and activator of transcription 1-alpha/beta [K11220]
STAT2 (112394097): signal transducer and activator of transcription 2 isoform X1 [K11221]
LDLR (112400246): low-density lipoprotein receptor [K12473]
MAVS (112398436): mitochondrial antiviral-signaling protein isoform X1 [K12648]
CXCL10 (112405656): C-X-C motif chemokine 10 [K12671]
SCARB1 (112408838): scavenger receptor class B member 1 isoform X1 [K13885]
BAK1 (112414038): bcl-2 homologous antagonist/killer isoform X1 [K14021]
OAS2 (112397262): LOW QUALITY PROTEIN: 2'-5'-oligoadenylate synthase 2 [K14216; EC 2.7.7.84]
112397263: 2'-5'-oligoadenylate synthase 1-like [K14216; EC 2.7.7.84]
MX2 (112408683): interferon-induced GTP-binding protein Mx [K14754]
MX1 (112408684): interferon-induced GTP-binding protein Mx [K14754]
RSAD2 (112394760): radical S-adenosyl methionine domain-containing protein 2 [K15045]
EIF2AK2 (112405182): interferon-induced, double-stranded RNA-activated protein kinase isoform X1 [K16195; EC 2.7.11.1]
YWHAQ (112394793): 14-3-3 protein theta [K16197]
YWHAB (112400835): 14-3-3 protein beta/alpha [K16197]
YWHAZ (112407323): 14-3-3 protein zeta/delta [K16197]
112407567: 14-3-3 protein theta [K16197]
YWHAG (112399970): 14-3-3 protein gamma [K16198]
112403328: LOW QUALITY PROTEIN: 14-3-3 protein gamma-like [K16198]
YWHAH (112415138): 14-3-3 protein eta [K16198]
E2F1 (112398484): transcription factor E2F1 [K17454]
